A KEGG organism pathway
Organism: Streptomyces albidicamelliae (Prokaryotes > Bacteria > Actinomycetota > Streptomyces)
Derived from the reference map by orthology, which does not show that the pathway is active here.
Only part of this genome's gene assignments is listed here.

## Reaction sequence 1
(1) L-Aspartate => 4-Phospho-L-aspartate. ATP + L-Aspartate <=> ADP + 4-Phospho-L-aspartate (R00480, EC 2.7.2.4). Catalysed by aspartate kinase: N8I86_20685.
(2) 4-Phospho-L-aspartate => L-Aspartate 4-semialdehyde. L-Aspartate 4-semialdehyde + Orthophosphate + NADP+ <=> 4-Phospho-L-aspartate + NADPH + H+ (R02291, EC 1.2.1.11). Catalysed by aspartate-semialdehyde dehydrogenase: N8I86_20690.
(3) L-Aspartate 4-semialdehyde => (2S,4S)-4-Hydroxy-2,3,4,5-tetrahydrodipicolinate. L-Aspartate 4-semialdehyde + Pyruvate <=> (2S,4S)-4-Hydroxy-2,3,4,5-tetrahydrodipicolinate + H2O (R10147, EC 4.3.3.7). Catalysed by 4-hydroxy-tetrahydrodipicolinate synthase: dapA (N8I86_10610).
(4) (2S,4S)-4-Hydroxy-2,3,4,5-tetrahydrodipicolinate => 2,3,4,5-Tetrahydrodipicolinate. 2,3,4,5-Tetrahydrodipicolinate + NAD+ + H2O <=> (2S,4S)-4-Hydroxy-2,3,4,5-tetrahydrodipicolinate + NADH + H+ (R04198, EC 1.17.1.8). Catalysed by 4-hydroxy-tetrahydrodipicolinate reductase: dapB (N8I86_27680). Alternatively: 2,3,4,5-Tetrahydrodipicolinate + NADP+ + H2O <=> (2S,4S)-4-Hydroxy-2,3,4,5-tetrahydrodipicolinate + NADPH + H+ (R04199, EC 1.17.1.8). Catalysed by 4-hydroxy-tetrahydrodipicolinate reductase: dapB.
(5) 2,3,4,5-Tetrahydrodipicolinate => N-Succinyl-2-L-amino-6-oxoheptanedioate. Succinyl-CoA + 2,3,4,5-Tetrahydrodipicolinate + H2O <=> CoA + N-Succinyl-2-L-amino-6-oxoheptanedioate (R04365, EC 2.3.1.117). Catalysed by 2,3,4,5-tetrahydropyridine-2,6-dicarboxylate N-succinyltransferase: dapD (N8I86_10635).
(6) N-Succinyl-2-L-amino-6-oxoheptanedioate <=> N-Succinyl-LL-2,6-diaminoheptanedioate. N-Succinyl-LL-2,6-diaminoheptanedioate + 2-Oxoglutarate <=> N-Succinyl-2-L-amino-6-oxoheptanedioate + L-Glutamate (R04475, EC 2.6.1.17). Catalysed by acetylornithine/N-succinyldiaminopimelate aminotransferase: N8I86_08760.
(7) N-Succinyl-LL-2,6-diaminoheptanedioate => LL-2,6-Diaminoheptanedioate. N-Succinyl-LL-2,6-diaminoheptanedioate + H2O <=> Succinate + LL-2,6-Diaminoheptanedioate (R02734, EC 3.5.1.18). Catalysed by succinyl-diaminopimelate desuccinylase: dapE (N8I86_24715), dapE (N8I86_37575).
(8) LL-2,6-Diaminoheptanedioate <=> meso-2,6-Diaminoheptanedioate (R02735, EC 5.1.1.7). Catalysed by diaminopimelate epimerase: dapF (N8I86_27970).
(9) meso-2,6-Diaminoheptanedioate => L-Lysine. meso-2,6-Diaminoheptanedioate <=> L-Lysine + CO2 (R00451, EC 4.1.1.20). Catalysed by diaminopimelate decarboxylase: lysA (N8I86_25785).

## Further reactions
2-Oxoadipate <=> L-2-Aminoadipate. L-2-Aminoadipate + 2-Oxoglutarate <=> 2-Oxoadipate + L-Glutamate (R01939, EC 2.6.1.39). Catalysed by 2-aminoadipate transaminase: N8I86_17840.
UDP-N-acetylmuramoyl-L-alanyl-gamma-D-glutamyl-meso-2,6-diaminopimelate => UDP-N-acetylmuramoyl-L-alanyl-D-glutamyl-6-carboxy-L-lysyl-D-alanyl-D-alanine. ATP + UDP-N-acetylmuramoyl-L-alanyl-gamma-D-glutamyl-meso-2,6-diaminopimelate + D-Alanyl-D-alanine <=> ADP + Orthophosphate + UDP-N-acetylmuramoyl-L-alanyl-D-glutamyl-6-carboxy-L-lysyl-D-alanyl-D-alanine (R04617, EC 6.3.2.10). Catalysed by UDP-N-acetylmuramoyl-tripeptide--D-alanyl-D-alanine ligase: N8I86_11685.

Name of this pathway: Lysine biosynthesis - Streptomyces albidicamelliae
KEGG pathway sabd00300
Class: Metabolism > Amino acid metabolism

## Modules complete in this genome
Lysine biosynthesis, succinyl-DAP pathway, aspartate => lysine (M00016)
